One subsystem of phaeogem Halopteris paniculata, a genome-scale metabolic model of Halopteris paniculata: 3 reactions and 5 genes.

1. Formate:tetrahydrofolate ligase (ADP-forming)
   a tetrahydrofolate + ATP + formate -> an N10-formyltetrahydrofolate + ADP + phosphate  (cytosol)
   Genes: (H_paniculata_contig702_14970_1) or (H_paniculata_contig348_9280_1) or (H_paniculata_contig82045_16232_1 and H_paniculata_contig135_2170_1) or (H_paniculata_contig82045_16232_1) or (H_paniculata_contig135_2170_1) or (H_paniculata_contig82045_16232_1 and H_paniculata_contig135_2170_1 and H_paniculata_contig348_9280_1)

2. 5,10-Methenyltetrahydrofolate 5-hydrolase(decyclizing)
   a 5,10-methenyltetrahydrofolate + H2O <-> an N10-formyltetrahydrofolate + H+  (cytosol)
   Genes: (H_paniculata_contig348_9280_1) or (H_paniculata_contig702_14970_1) or (H_paniculata_contig135_2170_1) or (H_paniculata_contig82045_16232_1 and H_paniculata_contig135_2170_1) or (H_paniculata_contig82045_16232_1 and H_paniculata_contig135_2170_1 and H_paniculata_contig348_9280_1) or (H_paniculata_contig5478_12940_1) or (H_paniculata_contig82045_16232_1)

3. 5,10-methylenetetrahydrofolate:NADP+ oxidoreductase
   a 5,10-methylenetetrahydrofolate + NADP+ <-> a 5,10-methenyltetrahydrofolate + NADPH  (cytosol)
   Genes: (H_paniculata_contig348_9280_1) or (H_paniculata_contig82045_16232_1 and H_paniculata_contig135_2170_1) or (H_paniculata_contig702_14970_1) or (H_paniculata_contig82045_16232_1) or (H_paniculata_contig135_2170_1) or (H_paniculata_contig82045_16232_1 and H_paniculata_contig135_2170_1 and H_paniculata_contig348_9280_1) or (H_paniculata_contig5478_12940_1)

Genes: H_paniculata_contig702_14970_1, H_paniculata_contig348_9280_1, H_paniculata_contig82045_16232_1, H_paniculata_contig135_2170_1, H_paniculata_contig5478_12940_1

Subsystem: reductive acetyl coenzyme A pathway I (homoacetogenic bacteria)